Pathway: Homologous recombination - Shewanella frigidimarina
KEGG pathway sfr03440
Organism: Shewanella frigidimarina (Prokaryotes > Bacteria > other Gammaproteobacteria > Shewanella)
Derived from the reference map by orthology, which does not show that the pathway is active here.
Class: Genetic Information Processing > Replication and repair

Homologous recombination (HR) is essential for the accurate repair of DNA double-strand breaks (DSBs), potentially lethal lesions. HR takes place in the late S-G2 phase of the cell cycle and involves the generation of a single-stranded region of DNA, followed by strand invasion, formation of a Holliday junction, DNA synthesis using the intact strand as a template, branch migration and resolution. It is investigated that RecA/Rad51 family proteins play a central role. The breast cancer susceptibility protein Brca2 and the RecQ helicase BLM (Bloom syndrome mutated) are tumor suppressors that maintain genome integrity, at least in part, through HR.

## Genes
- Sfri_0665: single-stranded-DNA-specific exonuclease RecJ [K07462; EC 3.1.-.-]
- Sfri_3710: single-strand binding protein [K03111]
- Sfri_0003: DNA replication and repair protein RecF [K03629]
- Sfri_2927: DNA repair protein RecO [K03584]
- Sfri_1537: recombination protein RecR [K06187]
- Sfri_1062: recA protein [K03553]
- Sfri_3943: DNA polymerase I [K02335; EC 2.7.7.7]
- Sfri_2181: Holliday junction DNA helicase RuvA [K03550]
- Sfri_2180: Holliday junction DNA helicase RuvB [K03551; EC 5.6.2.4]
- Sfri_2182: crossover junction endodeoxyribonuclease RuvC [K01159; EC 3.1.21.10]
- Sfri_0356: ATP-dependent DNA helicase RecG [K03655; EC 5.6.2.4]
- Sfri_2534: exodeoxyribonuclease V, beta subunit [K03582; EC 3.1.11.5]
- Sfri_2533: exodeoxyribonuclease V, gamma subunit [K03583; EC 3.1.11.5]
- Sfri_2535: exodeoxyribonuclease V, alpha subunit [K03581; EC 3.1.11.5]
- Sfri_1285: DNA polymerase III, alpha subunit [K02337; EC 2.7.7.7]
- Sfri_0002: DNA polymerase III, beta subunit [K02338; EC 2.7.7.7]
- Sfri_2407: DNA polymerase III, subunits gamma and tau [K02343; EC 2.7.7.7]
- Sfri_0703: DNA polymerase III, delta subunit [K02340; EC 2.7.7.7]
- Sfri_2239: DNA polymerase III, delta prime subunit [K02341; EC 2.7.7.7]
- Sfri_4061: DNA polymerase III, epsilon subunit [K02342; EC 2.7.7.7]
- Sfri_2204: DNA polymerase III, epsilon subunit [K02342; EC 2.7.7.7]
- Sfri_1810: Exonuclease, RNase T and DNA polymerase III [K02342; EC 2.7.7.7]
- Sfri_1549: Exonuclease, RNase T and DNA polymerase III [K02342; EC 2.7.7.7]
- Sfri_0917: DNA polymerase III chi subunit, HolC [K02339; EC 2.7.7.7]
- Sfri_3761: primosomal protein N' [K04066; EC 5.6.2.4]
- Sfri_3350: restart primosome assembly protein PriB [K02686]
- Sfri_2632: primosomal replication protein N'', putative [K04067]
